A KEGG organism pathway
Organism: Xanthomonas vasicola pv. vasculorum (Prokaryotes > Bacteria > other Gammaproteobacteria > Xanthomonas)
Genes are placed on KEGG's reference pathway by orthology. The organism may not use every step.

Genes
  rpoB (C7V42_05210): DNA-directed RNA polymerase subunit beta [K03043; EC 2.7.7.6]
  rpoC (C7V42_05215): DNA-directed RNA polymerase subunit beta' [K03046; EC 2.7.7.6]
  C7V42_05380: DNA-directed RNA polymerase subunit alpha [K03040; EC 2.7.7.6]
  C7V42_17485: DNA-directed RNA polymerase subunit omega [K03060; EC 2.7.7.6]

This pathway is RNA polymerase - Xanthomonas vasicola pv. vasculorum.
KEGG pathway xva03020
Class: Genetic Information Processing > Transcription
